A KEGG organism pathway
Organism: Kozakia baliensis (Prokaryotes > Bacteria > Alphaproteobacteria > Kozakia)
Derived from the reference map by orthology, which does not show that the pathway is active here.
Only part of this genome's gene assignments is listed here.

## Interactions and regulation (reference wiring, genes placed by orthology)
Key: -> activation, -| inhibition, => induced expression, =| repressed expression, --- binding, -+- dissociation, ..> indirect effect, -/- lost interaction, ... state change.
Orthophosphate is linked to the complex of A0U89_10100 [pstB] + pstC (relation type not given)
Capsular polysaccharide is linked to A0U89_04195 [kpsT] (relation type not given)
Lipopolysaccharide is linked to the complex of A0U89_10590 [wzt]/A0U89_10730 [wzt] + A0U89_10735 [wzm] (relation type not given)
Lipopolysaccharide is linked to A0U89_03480 [lptB] (relation type not given)
Heme is linked to A0U89_02440 [ccmA] (relation type not given)
Phospholipid is linked to A0U89_09040 [mlaF] (relation type not given)
D-Xylose is linked to A0U89_01305 [xylG] (relation type not given)
AI-2/D-Ribose/D-Xylose is linked to the complex of A0U89_00110 [rbsA] group (A0U89_00110 [rbsA], A0U89_01045 [rbsA], A0U89_01580 [rbsA], A0U89_08580 [rbsA], A0U89_08665 [rbsA]) + A0U89_00105 [rbsC] + A0U89_00100 [rbsB]/A0U89_01040 [rbsB]/A0U89_08660 [rbsB] (relation type not given)

## Genes
A0U89_10100: phosphate ABC transporter ATP-binding protein [K02036; EC 7.3.2.1]
pstC (A0U89_10110): phosphate transport system permease protein [K02037]
A0U89_09040: ABC transporter ATP-binding protein [K02065]
A0U89_02440: heme ABC transporter ATP-binding protein CcmA [K02193; EC 7.6.2.5]
A0U89_03480: ABC transporter ATP-binding protein [K06861; EC 7.5.2.5]
A0U89_04195: ATP-binding protein [K09689; EC 7.6.2.12]
A0U89_10735: permease [K09690]
A0U89_10590: ABC transporter ATP-binding protein [K09691; EC 7.5.2.14]
A0U89_10730: ABC transporter ATP-binding protein [K09691; EC 7.5.2.14]
A0U89_09140: cell division ATP-binding protein FtsE [K09812]
A0U89_00100: ABC transporter [K10439]
A0U89_01040: LacI family transcriptional regulator [K10439]
A0U89_08660: hypothetical protein [K10439]
A0U89_00105: ribose ABC transporter permease [K10440]
A0U89_00110: D-ribose transporter ATP-binding protein [K10441; EC 7.5.2.7]
A0U89_01045: D-ribose transporter ATP-binding protein [K10441; EC 7.5.2.7]
A0U89_01580: ribonucleotide-diphosphate reductase subunit alpha [K10441; EC 7.5.2.7]
A0U89_08580: sugar ABC transporter ATP-binding protein [K10441; EC 7.5.2.7]
A0U89_08665: sugar ABC transporter ATP-binding protein [K10441; EC 7.5.2.7]
A0U89_01305: D-xylose ABC transporter ATP-binding protein [K10545; EC 7.5.2.10]
A0U89_02180: ABC transporter permease [K10547]
A0U89_09620: ABC transporter permease [K11085; EC 7.5.2.6]
A0U89_07295: thiol reductant ABC exporter subunit CydC [K16012]
A0U89_07290: thiol reductant ABC exporter subunit CydD [K16013]

Name of this pathway: ABC transporters - Kozakia baliensis
KEGG pathway kba02010
Class: Environmental Information Processing > Membrane transport
